Entner-Doudoroff pathway in Butyrivibrio proteoclasticus B316

Genome GCF_000145035.1 (Clostridia); 1 of 1 orthologous groups present.

- Eda, 2-keto-3-deoxy-6-phosphogluconate aldolase (COG0800; EC 4.1.2.14): BPR_RS04785 (WP_013280329.1, 321 aa)
